A KEGG organism pathway
Organism: Cotesia typhae (Eukaryotes > Animals > Insects > Hymenoptera)
Projected from a reference pathway through KEGG orthologs, so not all of it need apply to this organism.
Only part of this genome's gene assignments is listed here.

Reactions
* Ammonia => L-Glutamine. ATP + L-Glutamate + Ammonia <=> ADP + Orthophosphate + L-Glutamine (R00253, EC 6.3.1.2). Catalysed by glutamine synthetase: Gs2 (141529880).
* L-Glutamine => Carbamoyl phosphate. 2 ATP + L-Glutamine + HCO3- + H2O <=> 2 ADP + Orthophosphate + L-Glutamate + Carbamoyl phosphate (R00575, EC 6.3.5.5). Catalysed by carbamoyl-phosphate synthase / aspartate carbamoyltransferase / dihydroorotase: Rudimentary (141529259).
* N-Acetylornithine => L-Ornithine. N-Acetylornithine + H2O <=> Acetate + L-Ornithine (R00669, EC 3.5.1.14). Catalysed by aminoacylase: 141534340.
* L-Arginine => L-Ornithine + Urea. L-Arginine + H2O <=> L-Ornithine + Urea (R00551, EC 3.5.3.1). Catalysed by arginase: Arg (141534745).
* L-Glutamate <=> Ammonia. L-Glutamate + NAD+ + H2O <=> 2-Oxoglutarate + Ammonia + NADH + H+ (R00243, EC 1.4.1.3). Catalysed by glutamate dehydrogenase (NAD(P)+): Gdh (141524557).
* L-Glutamate <=> Ammonia. L-Glutamate + NADP+ + H2O <=> 2-Oxoglutarate + Ammonia + NADPH + H+ (R00248, EC 1.4.1.3). Catalysed by glutamate dehydrogenase (NAD(P)+): Gdh.
* L-Arginine <=> L-Citrulline. 2 L-Arginine + 4 Oxygen + 3 NADPH + 3 H+ <=> 2 Nitric oxide + 2 L-Citrulline + 3 NADP+ + 4 H2O (R00557, EC 1.14.13.39). Catalysed by nitric-oxide synthase, brain: Nos (141524045).
* L-Glutamine => Ammonia. L-Glutamine + H2O <=> L-Glutamate + Ammonia (R00256, EC 6.3.5.5). Catalysed by carbamoyl-phosphate synthase / aspartate carbamoyltransferase / dihydroorotase: Rudimentary.
* 2-Oxoglutarate => L-Glutamate. L-Alanine + 2-Oxoglutarate <=> Pyruvate + L-Glutamate (R00258, EC 2.6.1.2). Catalysed by alanine transaminase: 141524731.
* 2-Oxoglutarate => L-Glutamate. L-Aspartate + 2-Oxoglutarate <=> Oxaloacetate + L-Glutamate (R00355, EC 2.6.1.1). Catalysed by aspartate aminotransferase, cytoplasmic: Got1 (141524297); aspartate aminotransferase, mitochondrial: Got2 (141536639).

This pathway is Arginine biosynthesis - Cotesia typhae.
KEGG pathway ctyp00220
Class: Metabolism > Amino acid metabolism
